Organism: Carica papaya
Source: MapMan bin assignment (PLAZA 5.0)

Genes assigned to this bin (1):
- Cpa.g.sc170.14

MapMan bin: Chromatin organisation > histone chaperone activities > histone chaperone (ASF1)
Identifier: 12.2.4
Parent bin: Chromatin organisation > histone chaperone activities
